A KEGG organism pathway
Organism: Paracoccus suum (Prokaryotes > Bacteria > Alphaproteobacteria > Paracoccus)
Derived from the reference map by orthology, which does not show that the pathway is active here.
Only part of this genome's gene assignments is listed here.

[Interactions and regulation (reference wiring, genes placed by orthology)]
- D-Mannose is linked to DRW48_06145 [manXa] (relation type not given).
- DRW48_06145 [manXa] is linked to D-Mannose 6-phosphate (relation type not given).

[Genes]
- DRW48_06145: PTS fructose transporter subunit IIA [K02793; EC 2.7.1.191]
- ptsP (DRW48_06560): phosphoenolpyruvate--protein phosphotransferase [K08484; EC 2.7.3.9]

This pathway is Phosphotransferase system (PTS) - Paracoccus suum.
KEGG pathway pars02060
Class: Environmental Information Processing > Membrane transport
